MapMan bin: Cell cycle organisation > mitosis and meiosis > chromosome segregation > kinetochore proteins > center kinetochore protein (Mis12)
Species: Elaeis guineensis
Database: MapMan bin assignment (PLAZA 5.0)
Identifier: 13.3.2.3.3
Parent bin: Cell cycle organisation > mitosis and meiosis > chromosome segregation > kinetochore proteins

Genes assigned to this bin (1):
- p5.00_sc00185_p0023
